Organism: Brassica juncea

Inferred computationally, by protein orthology, from the curated rice pathway; names of forms and residue numbers follow that pathway's proteins.

Steps in order:

(1) 2-dehydro-3-deoxyphosphoheptonate aldolase
D-erythrose-4-phosphate + H2O + PEP → 3-deoxy-D-arabino-heptulosonate-7-phosphate + Pi
Takes place in: plastid stroma
Catalysed by: 3-deoxy-7-phosphoheptulonate synthase, 3-deoxy-7-phosphoheptulonate synthase activity (EC 2.5.1.54)
Where:
  PEP = phosphonatoenolpyruvate
  3-deoxy-D-arabino-heptulosonate-7-phosphate = 7-phospho-2-dehydro-3-deoxy-D-arabino-heptonic acid
  3-deoxy-7-phosphoheptulonate synthase = any of Homologues of phospho-2-dehydro-3-deoxyheptonate aldolase (LOC_OS03G27230.1), Homologues of phospho-2-dehydro-3-deoxyheptonate aldolase (LOC_OS08G37790.1)
  Homologues of phospho-2-dehydro-3-deoxyheptonate aldolase (LOC_OS03G27230.1) = any of BjuB04g23180S, BjuB03g42670S, BjuB03g11590S, BjuA09g23190S, BjuA07g36860S
  Homologues of phospho-2-dehydro-3-deoxyheptonate aldolase (LOC_OS08G37790.1) = any of BjuA01g39580S, BjuB05g61850S, BjuB05g58210S, BjuA01g43080S
Next: step 2

(2) 3-dehydroquinate synthase
3-deoxy-D-arabino-heptulosonate-7-phosphate → 3DHQ + Pi
Takes place in: plastid stroma
Catalysed by: BjuB07g37260S, 3-dehydroquinate synthase activity (EC 4.2.3.4)
Where:
  3DHQ = 3-dehydroquinate
Next: step 3

(3) 3-dehydroquinate dehydratase
3DHQ → 3-dehydro-shikimate + H2O
Takes place in: plastid stroma
Catalysed by: Homologues of bifunctional 3-dehydroquinate dehydratase/shikimate dehydrogenase,chloroplast precursor (LOC_OS01G27750.1), 3-dehydroquinate dehydratase activity (EC 4.2.1.10)
Where:
  3-dehydro-shikimate = 3-dehydroshikimic acid
  Homologues of bifunctional 3-dehydroquinate dehydratase/shikimate dehydrogenase,chloroplast precursor (LOC_OS01G27750.1) = any of BjuB07g49350S, BjuA03g28650S, BjuB03g38820S, BjuA05g35390S
Next: step 4

(4) Shikimate 5-dehydrogenase
3-dehydro-shikimate + NADPH → SKM + NADP+
Takes place in: plastid stroma
Catalysed by: Homologues of bifunctional 3-dehydroquinate dehydratase/shikimate dehydrogenase,chloroplast precursor (LOC_OS01G27750.1), shikimate 3-dehydrogenase (NADP+) activity (EC 1.1.1.25)
Where:
  SKM = shikimic acid
Next: step 5

(5) shikimate-kinase
SKM + ATP → SKMP + ADP
Takes place in: plastid stroma
Catalysed by: Shikimate kinase, shikimate kinase activity (EC 2.7.1.71)
Where:
  SKMP = 3-phosphoshikimic acid
  Shikimate kinase = any of Homologues of shikimate kinase (LOC_OS04G54800.1), Homologues of expressed protein//shikimate kinase (LOC_OS02G46220.1), Homologues of CS domain containing protein (LOC_OS10G42700.1)
  Homologues of shikimate kinase (LOC_OS04G54800.1) = any of BjuA04g13780S, BjuB01g32400S
  Homologues of expressed protein//shikimate kinase (LOC_OS02G46220.1) = any of BjuA03g14820S, BjuA02g11710S, BjuB04g44970S
  Homologues of CS domain containing protein (LOC_OS10G42700.1) = any of BjuB01g43060S, BjuA04g22440S
Next: step 6

(6) 3-phosphoshikimate 1-carboxyvinyltransferase
SKMP + PEP → 5-enolpyruvyl-shikimate-3-phosphate + Pi
Takes place in: plastid stroma
Catalysed by: Homologues of 3-phosphoshikimate 1-carboxyvinyltransferase (LOC_OS06G04280.1), 3-phosphoshikimate 1-carboxyvinyltransferase activity (EC 2.5.1.19)
Where:
  5-enolpyruvyl-shikimate-3-phosphate = 5-O-(1-carboxyvinyl)-3-phosphoshikimic acid
  Homologues of 3-phosphoshikimate 1-carboxyvinyltransferase (LOC_OS06G04280.1) = any of BjuA04g29070S, BjuA03g37130S
Next: step 7

(7) Chorismate synthase
5-enolpyruvyl-shikimate-3-phosphate + Pi → CRSM
Takes place in: plastid stroma
Catalysed by: Homologues of chorismate synthase 2 (LOC_OS03G14990.1), chorismate synthase activity (EC 4.2.3.5)
Where:
  CRSM = chorismic acid
  Homologues of chorismate synthase 2 (LOC_OS03G14990.1) = any of BjuA08g03870S, BjuB07g05600S, BjuA05g17840S

Participating genes (26): BjuA01g39580S, BjuA01g43080S, BjuA02g11710S, BjuA03g14820S, BjuA03g28650S, BjuA03g37130S, BjuA04g13780S, BjuA04g22440S, BjuA04g29070S, BjuA05g17840S, BjuA05g35390S, BjuA07g36860S, BjuA08g03870S, BjuA09g23190S, BjuB01g32400S, BjuB01g43060S, BjuB03g11590S, BjuB03g38820S, BjuB03g42670S, BjuB04g23180S, BjuB04g44970S, BjuB05g58210S, BjuB05g61850S, BjuB07g05600S, BjuB07g37260S, BjuB07g49350S

Pathway: Chorismate biosynthesis
Plant Reactome R-BJU-1119430; GO: chorismate biosynthetic process (GO:0009423)

Parent pathway: Amino acid biosynthesis